methylglyoxal degradation IX

Organism: Helianthus annuus
Source: SunflowerCyc enzyme list, placed on PMN pathways by enzyme name (computationally predicted pathway/genome database)

Steps:
1. (R)-lactate + H+ => methylglyoxal + H2O (EC 4.2.1.130; GLYOXIII-RXN)
   enzyme: glyoxalase, encoded by HanXRQChr04g0100541, HanXRQChr17g0548861, HanXRQChr03g0075861, HanXRQChr15g0471221

Genes (4): HanXRQChr04g0100541, HanXRQChr17g0548861, HanXRQChr03g0075861, HanXRQChr15g0471221

Identifier: PWY-8458
Pathway class: Methylglyoxal Detoxification
Linked pathways: methylglyoxal -> L-threonine degradation III (to methylglyoxal)
Evidence in the reference record: experimental
